# D-Amino acid metabolism - Pseudolysobacter antarcticus
KEGG pathway xbc00470
Organism: Pseudolysobacter antarcticus (Prokaryotes > Bacteria > other Gammaproteobacteria > Pseudolysobacter)
Projected from a reference pathway through KEGG orthologs, so not all of it need apply to this organism.
Only part of this genome's gene assignments is listed here.
Class: Metabolism > Metabolism of other amino acids

Hydroxyproline degradation, trans-4-hydroxy-L-proline => 2-oxoglutarate (module M00948, partly present)
1) Hydroxyproline <=> cis-4-Hydroxy-D-proline (R03296, EC 5.1.1.8). Catalysed by 4-hydroxyproline epimerase: ELE36_05365.
2) cis-4-Hydroxy-D-proline => 1-Pyrroline-4-hydroxy-2-carboxylate. Reaction R11428.
3) 1-Pyrroline-4-hydroxy-2-carboxylate => 2,5-Dioxopentanoate. 1-Pyrroline-4-hydroxy-2-carboxylate + H2O <=> 2,5-Dioxopentanoate + Ammonia (R02280, EC 3.5.4.22). Catalysed by 1-pyrroline-4-hydroxy-2-carboxylate deaminase: ELE36_05345.
4) 2,5-Dioxopentanoate => 2-Oxoglutarate. 2,5-Dioxopentanoate + NADP+ + H2O <=> 2-Oxoglutarate + NADPH + H+ (R00264, EC 1.2.1.26). Catalysed by 2,5-dioxopentanoate dehydrogenase: ELE36_05340.

Further reactions
- L-Alanine <=> D-Alanine (R00401, EC 5.1.1.1). Catalysed by alanine racemase: alr (ELE36_06475).
- D-Alanine => D-Alanyl-D-alanine. ATP + 2 D-Alanine <=> ADP + Orthophosphate + D-Alanyl-D-alanine (R01150, EC 6.3.2.4). Catalysed by D-alanine-D-alanine ligase: ELE36_03780.
- L-Aspartate <=> D-Aspartate (R00491, EC 5.1.1.13). Catalysed by aspartate racemase: ELE36_12955, ELE36_19875.
- D-Glutamate => N-Acetyl-D-glutamate. D-Glutamate + Acetyl-CoA <=> N-Acetyl-D-glutamate + CoA (R13096, EC 2.3.1.-). Catalysed by D-glutamate N-acetyltransferase: ELE36_04580, ELE36_10490.
- N-Acetyl-D-glutamate <=> N-Acetyl-L-glutamate (R13097, EC 5.1.1.25). Catalysed by L-Ala-D/L-Glu epimerase / N-acetyl-D-glutamate racemase: ELE36_04575, ELE36_10515.
- D-Phenylalanine => Phenylpyruvate. D-Phenylalanine + H2O + Quinone <=> Phenylpyruvate + Ammonia + Hydroquinone (R01374, EC 1.4.5.1). Catalysed by D-amino-acid dehydrogenase: ELE36_11645.
- LL-2,6-Diaminoheptanedioate <=> meso-2,6-Diaminoheptanedioate (R02735, EC 5.1.1.7). Catalysed by diaminopimelate epimerase: ELE36_18730.
- meso-2,6-Diaminoheptanedioate => L-Lysine. meso-2,6-Diaminoheptanedioate <=> L-Lysine + CO2 (R00451, EC 4.1.1.20). Catalysed by bifunctional diaminopimelate decarboxylase / aspartate kinase: ELE36_04530.
